# Glyoxylate and dicarboxylate metabolism - Nosocomiicoccus ampullae
KEGG pathway namp00630
Organism: Nosocomiicoccus ampullae (Prokaryotes > Bacteria > Bacilli > Nosocomiicoccus)
Projected from a reference pathway through KEGG orthologs, so not all of it need apply to this organism.
Class: Metabolism > Carbohydrate metabolism

[Reactions]
* 2-Phosphoglycolate => Glycolate. 2-Phosphoglycolate + H2O <=> Glycolate + Orthophosphate (R01334, EC 3.1.3.18). Catalysed by phosphoglycolate phosphatase: KPF49_07215.
* Hydrogen peroxide => Oxygen. 2 Hydrogen peroxide <=> Oxygen + 2 H2O (R00009, EC 1.11.1.6). Catalysed by catalase: KPF49_06450.
* Glycine => L-Serine. 5,10-Methylenetetrahydrofolate + Glycine + H2O <=> Tetrahydrofolate + L-Serine (R00945, EC 2.1.2.1). Catalysed by glycine hydroxymethyltransferase: KPF49_06645.
* Glycine => Ammonia. Glycine + Tetrahydrofolate + NAD+ <=> 5,10-Methylenetetrahydrofolate + Ammonia + CO2 + NADH + H+ (R01221, EC 1.4.1.27). Catalysed by glycine cleavage system P protein (glycine dehydrogenase) subunit 1: gcvPA (KPF49_03935); glycine cleavage system P protein (glycine dehydrogenase) subunit 2: gcvPB (KPF49_03940); dihydrolipoyl dehydrogenase: lpdA (KPF49_02275); glycine cleavage system T protein (aminomethyltransferase): gcvT (KPF49_03930), KPF49_07075; glycine cleavage system H protein: gcvH (KPF49_01560).
* Acetyl-CoA + Oxaloacetate <=> Citrate. Citrate + CoA <=> Acetyl-CoA + H2O + Oxaloacetate (R00351, EC 2.3.3.1, 2.3.3.5). Catalysed by citrate synthase: citZ (KPF49_04855).
* Citrate <=> cis-Aconitate. Citrate <=> cis-Aconitate + H2O (R01325, EC 4.2.1.3). Catalysed by aconitate hydratase: acnA (KPF49_04595).
* cis-Aconitate <=> Isocitrate. Isocitrate <=> cis-Aconitate + H2O (R01900, EC 4.2.1.3). Catalysed by aconitate hydratase: acnA.
* Formate <=> CO2. Formate + NAD+ <=> H+ + CO2 + NADH (R00519, EC 1.17.1.9). Catalysed by formate dehydrogenase major subunit: fdhF (KPF49_00805).
* Acetate => Acetyl-CoA. ATP + Acetate + CoA <=> AMP + Diphosphate + Acetyl-CoA (R00235, EC 6.2.1.1). Catalysed by acetyl-CoA synthetase: acsA (KPF49_05055).

[Modules complete in this genome]
* Glycine cleavage system (M00621)
